L-histidine biosynthesis in Corynebacterium alimapuense

Class: Amino-acid biosynthesis. Proteins placed by automatic annotation (unreviewed entries).

Sub-pathway: L-histidine from 5-phospho-alpha-D-ribose 1-diphosphate
Step 1 of 9: ATP phosphoribosyltransferase (EC 2.4.2.17). Genes: hisG (C5L39_01855, A0A3M8K8Q2)
  1-(5-phospho-beta-D-ribosyl)-ATP + diphosphate = 5-phospho-alpha-D-ribose 1-diphosphate + ATP [RHEA:18473]
Step 2 of 9: phosphoribosyl-ATP diphosphatase (EC 3.6.1.31). Genes: hisE (C5L39_01860, A0A3M8K7N1)
  1-(5-phospho-beta-D-ribosyl)-ATP + H2O = 1-(5-phospho-beta-D-ribosyl)-5'-AMP + diphosphate + H(+) [RHEA:22828]
Step 3 of 9: phosphoribosyl-AMP cyclohydrolase (EC 3.5.4.19); phosphoribosyl-ATP diphosphatase (EC 3.6.1.31). Genes: hisI (C5L39_03560, A0A3M8K988)
  1-(5-phospho-beta-D-ribosyl)-5'-AMP + H2O = 1-(5-phospho-beta-D-ribosyl)-5-[(5-phospho-beta-D-ribosylamino)methylideneamino]imidazole-4-carboxamide [RHEA:20049]
  1-(5-phospho-beta-D-ribosyl)-ATP + H2O = 1-(5-phospho-beta-D-ribosyl)-5'-AMP + diphosphate + H(+) [RHEA:22828]
Step 4 of 9: 1-(5-phosphoribosyl)-5-[(5-phosphoribosylamino)methylideneamino]imidazole-4-carboxamide isomerase (EC 5.3.1.16). Genes: hisA (C5L39_03575, A0A3M8K8A1)
  1-(5-phospho-beta-D-ribosyl)-5-[(5-phospho-beta-D-ribosylamino)methylideneamino]imidazole-4-carboxamide = 5-[(5-phospho-1-deoxy-D-ribulos-1-ylimino)methylamino]-1-(5-phospho-beta-D-ribosyl)imidazole-4-carboxamide [RHEA:15469]
Step 5 of 9: imidazole glycerol-phosphate synthase (EC 4.3.2.10). Genes: hisF (C5L39_03565, A0A3M8K8F1)
  5-[(5-phospho-1-deoxy-D-ribulos-1-ylimino)methylamino]-1-(5-phospho-beta-D-ribosyl)imidazole-4-carboxamide + L-glutamine = D-erythro-1-(imidazol-4-yl)glycerol 3-phosphate + 5-amino-1-(5-phospho-beta-D-ribosyl)imidazole-4-carboxamide + L-glutamate + H(+) [RHEA:24793]
Step 5 of 9: imidazole glycerol-phosphate synthase (EC 4.3.2.10); glutaminase (EC 3.5.1.2). Genes: hisH (C5L39_03580, A0A3M8K958)
  5-[(5-phospho-1-deoxy-D-ribulos-1-ylimino)methylamino]-1-(5-phospho-beta-D-ribosyl)imidazole-4-carboxamide + L-glutamine = D-erythro-1-(imidazol-4-yl)glycerol 3-phosphate + 5-amino-1-(5-phospho-beta-D-ribosyl)imidazole-4-carboxamide + L-glutamate + H(+) [RHEA:24793]
  L-glutamine + H2O = L-glutamate + NH4(+) [RHEA:15889]
Step 6 of 9: imidazoleglycerol-phosphate dehydratase (EC 4.2.1.19). Genes: hisB (C5L39_03595, A0A3M8K8A2)
  D-erythro-1-(imidazol-4-yl)glycerol 3-phosphate = 3-(imidazol-4-yl)-2-oxopropyl phosphate + H2O [RHEA:11040]
Step 7 of 9: histidinol-phosphate transaminase (EC 2.6.1.9). Genes: hisC (C5L39_03600, A0A3M8KA89)
  L-histidinol phosphate + 2-oxoglutarate = 3-(imidazol-4-yl)-2-oxopropyl phosphate + L-glutamate [RHEA:23744]
Step 8 of 9: histidinol-phosphatase (EC 3.1.3.15). Genes: hisN (C5L39_05235, A0A3M8K6H2)
  L-histidinol phosphate + H2O = L-histidinol + phosphate [RHEA:14465]
Step 9 of 9: histidinol dehydrogenase (EC 1.1.1.23). Genes: hisD (C5L39_03605, A0A3M8K9I5)
  L-histidinol + 2 NAD(+) + H2O = L-histidine + 2 NADH + 3 H(+) [RHEA:20641]

Not placed at a step:
Other members. Genes: hisD (C5L39_06505, A0A3M8K6V0)
